MapMan bin: Protein modification > phosphorylation > TKL protein kinase superfamily > protein kinase (PERK)
Species: Cucumis sativus L.
Database: MapMan bin assignment (PLAZA 5.0)
Identifier: 18.4.1.22
Parent bin: Protein modification > phosphorylation > TKL protein kinase superfamily

Genes assigned to this bin (7):
CsaV3_1G024290 CsaV3_2G002240 CsaV3_2G014640 CsaV3_4G005110 CsaV3_5G031550 CsaV3_5G033770 CsaV3_5G039020
